Organism: Lotus japonicus
Source: MapMan bin assignment (MapMan store resource 543)

Genes assigned to this bin (2):
- lotjagi1g1v0367800
- lotjagi5g1v0044200

MapMan bin: Phytohormone action > strigolactone > biosynthesis > monooxygenase (MAX1)
Identifier: 11.9.1.4
Parent bin: Phytohormone action > strigolactone > biosynthesis
